EMBL GEMs Pseudomonas borbori DSM 17834: Purine metabolism
Organism: Pseudomonas borbori DSM 17834
3 reactions and 1 gene.
The model file names no subsystems; reactions are grouped by the subsystem or pathway that their identifiers have in BiGG, VMH, KEGG or MetaCyc, so a group may be only a fragment of its pathway.

1. Allantoin transport in via proton symport (ALLTNt2r)
   Allantoin [extracellular space] + H+ [extracellular space] <=> Allantoin [cytosol] + H+ [cytosol]
   Genes: WP_090499226.1

2. Deoxyadenosine kinase (DADNK), EC 2.7.1.76
   ATP + Deoxyadenosine => ADP + DAMP + H+  (cytosol)

3. Deoxyguanosine kinase (DGNSK), EC 2.7.1.113, 2.7.1.145, 2.7.1.74
   ATP + Deoxyguanosine => ADP + DGMP + H+  (cytosol)